Regulon: Bostr.25993s0234 targets
Species: Boechera stricta
Database: PlantRegMap
Method: promoter motif matches that lie in conserved elements or pass the FunTFBS conservation filter

Targets with a functional binding site (FunTFBS) (26):
Bostr.10199s0090 Bostr.7903s0076 Bostr.13671s0026 Bostr.28625s0159 Bostr.13129s0476 Bostr.26833s0318 Bostr.26833s0481 Bostr.4825s0013 Bostr.10040s0016 Bostr.13175s0036 Bostr.11903s0003 Bostr.7867s0781 Bostr.19424s0702 Bostr.2902s0084 Bostr.10273s0070 Bostr.13129s0406 Bostr.7867s0393 Bostr.6864s0253 Bostr.15697s0368 Bostr.25993s0110 Bostr.22252s0357 Bostr.23794s0261 Bostr.0568s0045 Bostr.22252s0067 Bostr.7305s0085
Bostr.12302s0151

Targets with a motif in a conserved element (216):
Bostr.0124s0038, Bostr.0556s0074, Bostr.0556s0075, Bostr.0556s0401, Bostr.0556s0626, Bostr.0556s0770, Bostr.0568s0040, Bostr.0568s0095, Bostr.0568s0139, Bostr.0568s0216, Bostr.0568s0301, Bostr.0597s0110, Bostr.0597s0129, Bostr.0597s0175, Bostr.0597s0176, Bostr.0697s0080, Bostr.0697s0133, Bostr.10040s0167, Bostr.10040s0190, Bostr.10064s0016, Bostr.10064s0033, Bostr.10064s0037, Bostr.10064s0071, Bostr.10273s0009, Bostr.10273s0320,
Bostr.10273s0321, Bostr.10273s0323, Bostr.10273s0334, Bostr.10273s0457, Bostr.10689s0083, Bostr.11793s0065, Bostr.11793s0112, Bostr.12659s0135, Bostr.12659s0211, Bostr.12659s0213, Bostr.12659s0222, Bostr.12659s0223, Bostr.12659s0346, Bostr.12659s0347, Bostr.12659s0391, Bostr.13129s0144, Bostr.13129s0213, Bostr.13129s0346, Bostr.13158s0029, Bostr.13158s0300, Bostr.13175s0092, Bostr.13671s0055, Bostr.13671s0465, Bostr.14419s0061, Bostr.1460s0023,
Bostr.1460s0032, Bostr.1460s0069, Bostr.1460s0070, Bostr.1460s0172, Bostr.15697s0149, Bostr.15697s0176, Bostr.15697s0406, Bostr.15697s0424, Bostr.15774s0157, Bostr.15774s0291, Bostr.16335s0049, Bostr.17775s0006, Bostr.18351s0161, Bostr.18473s0114, Bostr.18473s0142, Bostr.18473s0224, Bostr.18473s0260, Bostr.19046s0062, Bostr.19424s0023, Bostr.19424s0078, Bostr.19424s0120, Bostr.19424s0151, Bostr.19424s0297, Bostr.19424s0360, Bostr.19424s0361,
Bostr.19424s0408, Bostr.19424s0412, Bostr.19424s0413, Bostr.19424s0415, Bostr.19424s0450, Bostr.19424s0493, Bostr.19424s0752, Bostr.19424s0842, Bostr.20129s0054, Bostr.20129s0341, Bostr.20129s0342, Bostr.2021s0094, Bostr.20903s0066, Bostr.20903s0135, Bostr.2128s0123, Bostr.22157s0049, Bostr.22157s0060, Bostr.22252s0058, Bostr.22252s0198, Bostr.23794s0075, Bostr.23794s0115, Bostr.23794s0315, Bostr.23794s0405, Bostr.23794s0465, Bostr.23794s0466,
Bostr.23794s0475, Bostr.23794s0498, Bostr.23794s0499, Bostr.23794s0620, Bostr.23794s0781, Bostr.23794s0814, Bostr.23794s0868, Bostr.24399s0001, Bostr.24513s0211, Bostr.25219s0037, Bostr.25219s0168, Bostr.25219s0293, Bostr.25219s0299, Bostr.25219s0383, Bostr.25219s0388, Bostr.25219s0476, Bostr.25463s0322, Bostr.25463s0354, Bostr.25463s0417, Bostr.25463s0418, Bostr.25494s0008, Bostr.2570s0005, Bostr.2570s0028, Bostr.2570s0091, Bostr.2570s0119,
Bostr.2570s0210, Bostr.25849s0008, Bostr.25993s0036, Bostr.25993s0236, Bostr.25993s0307, Bostr.25993s0331, Bostr.25993s0514, Bostr.2618s0063, Bostr.26326s0156, Bostr.26527s0055, Bostr.26527s0064, Bostr.26527s0090, Bostr.26527s0110, Bostr.26527s0151, Bostr.26527s0464, Bostr.26675s0263, Bostr.26675s0281, Bostr.26675s0425, Bostr.26833s0308, Bostr.26833s0380, Bostr.26833s0525, Bostr.26833s0526, Bostr.26833s0737, Bostr.26833s0924, Bostr.26959s0005,
Bostr.26959s0069, Bostr.26959s0173, Bostr.27895s0140, Bostr.27991s0019, Bostr.27991s0020, Bostr.28625s0022, Bostr.28625s0032, Bostr.28625s0063, Bostr.2902s0057, Bostr.2902s0161, Bostr.2902s0232, Bostr.29044s0040, Bostr.29044s0111, Bostr.29223s0123, Bostr.29223s0197, Bostr.29827s0004, Bostr.29827s0055, Bostr.29827s0088, Bostr.29827s0093, Bostr.29827s0122, Bostr.29827s0192, Bostr.2983s0154, Bostr.30275s0016, Bostr.30275s0106, Bostr.30275s0165,
Bostr.30275s0175, Bostr.30275s0243, Bostr.30275s0335, Bostr.3148s0035, Bostr.3288s0175, Bostr.3288s0211, Bostr.3359s0111, Bostr.3359s0134, Bostr.3359s0147, Bostr.4824s0001, Bostr.5022s0115, Bostr.5325s0111, Bostr.5763s0034, Bostr.6192s0010, Bostr.6251s0025, Bostr.6758s0001, Bostr.6864s0161, Bostr.7128s0021, Bostr.7128s0139, Bostr.7128s0140, Bostr.7128s0214, Bostr.7128s0446, Bostr.7128s0472, Bostr.7128s0475, Bostr.7200s0095,
Bostr.7200s0152, Bostr.7365s0030, Bostr.7867s0605, Bostr.7867s0656, Bostr.7867s0664, Bostr.7867s0790, Bostr.7867s0806, Bostr.7867s1112, Bostr.7867s1150, Bostr.7867s1294, Bostr.7867s1351, Bostr.7867s1552, Bostr.7903s0158, Bostr.9345s0068, Bostr.9600s0015, Bostr.9638s0098
